Organism: Thermoactinomyces daqus. Proteins placed by automatic annotation (unreviewed entries).

Sub-pathway: D-xylulose 5-phosphate from L-arabinose (bacterial route)
Step 2 of 3: ribulokinase (EC 2.7.1.16). Genes: araB (H1164_15335, A0A7W2AJW7)
  L-ribulose + ATP = L-ribulose 5-phosphate + ADP + H(+) [RHEA:22072]
  D-ribulose + ATP = D-ribulose 5-phosphate + ADP + H(+) [RHEA:17601]

Pathway: L-arabinose degradation via L-ribulose (carbohydrate degradation) in Thermoactinomyces daqus.
